Glutathione metabolism - Lentilactobacillus parabuchneri
KEGG pathway lpar00480
Organism: Lentilactobacillus parabuchneri (Prokaryotes > Bacteria > Bacilli > Lentilactobacillus)
Genes are placed on KEGG's reference pathway by orthology. The organism may not use every step.
Class: Metabolism > Metabolism of other amino acids

Reactions
L-Glutamate => gamma-L-Glutamyl-L-cysteine. ATP + L-Glutamate + L-Cysteine <=> ADP + Orthophosphate + gamma-L-Glutamyl-L-cysteine (R00894, EC 6.3.2.2). Catalysed by glutamate---cysteine ligase: FAM21731_00242, FAM21731_00763, FAM21731_00766, FAM21731_00768.
NADPH + Glutathione disulfide => NADP+ + Glutathione. 2 Glutathione + NADP+ <=> Glutathione disulfide + NADPH + H+ (R00115, EC 1.8.1.7). Catalysed by glutathione reductase (NADPH): FAM21731_01825, FAM21731_00690.
Glutathione => Glutathione disulfide. Hydrogen peroxide + 2 Glutathione <=> Glutathione disulfide + 2 H2O (R00274, EC 1.11.1.9). Catalysed by glutathione peroxidase: FAM21731_00684.
Cys-Gly => Glycine + L-Cysteine. Cys-Gly + H2O <=> L-Cysteine + Glycine (R00899, EC 3.4.11.2). Catalysed by aminopeptidase N: FAM21731_01626.
R-S-Cysteinylglycine => S-Substituted L-cysteine + Glycine. R-S-Cysteinylglycine + H2O <=> S-Substituted L-cysteine + Glycine (R04951, EC 3.4.11.2). Catalysed by aminopeptidase N: FAM21731_01626.
NADP+ => NADPH. 6-Phospho-D-gluconate + NADP+ <=> D-Ribulose 5-phosphate + CO2 + NADPH + H+ (R01528, EC 1.1.1.44). Catalysed by 6-phosphogluconate dehydrogenase: FAM21731_01239, FAM21731_01290.
NADP+ => NADPH. beta-D-Glucose 6-phosphate + NADP+ <=> D-Glucono-1,5-lactone 6-phosphate + NADPH + H+ (R02736, EC 1.1.1.363, 1.1.1.49). Catalysed by glucose-6-phosphate 1-dehydrogenase: FAM21731_01240.
